EMBL GEMs Fibrella aestuarina BUZ 2: Transport, Outer Membrane Porin
Organism: Fibrella aestuarina BUZ 2
83 reactions and 6 genes.
The model file names no subsystems; reactions are grouped by the subsystem or pathway that their identifiers have in BiGG, VMH, KEGG or MetaCyc, so a group may be only a fragment of its pathway.

1. 3 hydroxyphenylacetic acid transport via diffusion extracellular to periplasm (3hoxpactex)
   3 Hydroxyphenylacetic acid [extracellular space] <=> 3 Hydroxyphenylacetic acid [periplasm]
   Genes: WP_015332538.1

2. 4-hydroxy-benzyl alcohol transport via diffusion (extracellular to periplasm) (4HBAtex)
   4-Hydroxy-benzyl alcohol [extracellular space] <=> 4-Hydroxy-benzyl alcohol [periplasm]
   Genes: WP_015329707.1 or WP_041257510.1

3. 5-Dehydro-D-gluconate transport via diffusion (extracellular to periplasm) (5DGLCNtex)
   5-Dehydro-D-gluconate [extracellular space] <=> 5-Dehydro-D-gluconate [periplasm]

4. Acetate transport via diffusion (extracellular to periplasm) (ACtex)
   Acetate [extracellular space] <=> Acetate [periplasm]
   Genes: WP_015329707.1 or WP_041257510.1

5. Adenine transport via diffusion (extracellular to periplasm) (ADEtex)
   Adenine [extracellular space] <=> Adenine [periplasm]

6. Alpha-ketoglutarate transport via diffusion (extracellular to periplasm) (AKGtex)
   2-Oxoglutarate [extracellular space] <=> 2-Oxoglutarate [periplasm]

7. D-alanyl-D-alanine (DalaDala) transport via diffusion (extracellular to periplasm) (ALAALAtex)
   D-Alanyl-D-alanine [extracellular space] <=> D-Alanyl-D-alanine [periplasm]

8. L-asparagine transport via diffusion (extracellular to periplasm) (ASNtex)
   L-Asparagine [extracellular space] <=> L-Asparagine [periplasm]

9. Arsenite transport via diffusion (extracellular to periplasm) (ASO3tex)
   Arsenite [extracellular space] <=> Arsenite [periplasm]

10. L-aspartate transport via diffusion (extracellular to periplasm) (ASPtex)
   L-Aspartate [extracellular space] <=> L-Aspartate [periplasm]

11. Butanesulfonate transport via diffusion (extracellular to periplasm) (BUTSO3tex)
   Butanesulfonate [extracellular space] <=> Butanesulfonate [periplasm]
   Genes: WP_015329707.1 or WP_041257510.1

12. Butyrate transport via diffusion (extracellular to periplasm) (BUTtex)
   Butyrate (n-C4:0) [extracellular space] <=> Butyrate (n-C4:0) [periplasm]
   Genes: WP_015329707.1 or WP_041257510.1

13. Calcium (Ca+2) transport via diffusion (extracellular to periplasm) (CA2tex), EC 3.6.3.8
   Calcium [extracellular space] <=> Calcium [periplasm]
   Genes: WP_015329707.1 or WP_041257510.1

14. Cadmium (Cd+2) transport via diffusion (extracellular to periplasm) (CD2tex)
   Cadmium [extracellular space] <=> Cadmium [periplasm]
   Genes: WP_015329707.1 or WP_041257510.1

15. L-Cysteinylglycine transport via diffusion (extracellular to periplasm) (CGLYtex)
   Cys-Gly [extracellular space] <=> Cys-Gly [periplasm]

16. Cellobiose transport transport via diffusion extracellular to periplasm (CLBtex)
   Cellobiose [extracellular space] <=> Cellobiose [periplasm]
   Genes: WP_015332538.1

17. Cellobiose transport via permease (CLBtpp)
   Cellobiose [periplasm] => Cellobiose [cytosol]

18. Chloride (Cl-1) transport via diffusion (extracellular to periplasm) (CLtex)
   Chloride [extracellular space] <=> Chloride [periplasm]
   Genes: WP_015329707.1 or WP_041257510.1

19. CO2 transport via diffusion (extracellular to periplasm) (CO2tex)
   CO2 [extracellular space] <=> CO2 [periplasm]
   Genes: WP_015329707.1 or WP_041257510.1

20. Cobalt (Co+2) transport via diffusion (extracellular to periplasm) (COBALT2tex)
   Co2+ [extracellular space] <=> Co2+ [periplasm]
   Genes: WP_015329707.1 or WP_041257510.1

21. Copper (Cu+2) transport via diffusion (extracellular to periplasm) (CU2tex)
   Cu2+ [extracellular space] <=> Cu2+ [periplasm]
   Genes: WP_015329707.1 or WP_041257510.1

22. Copper (Cu+1) transport via diffusion (extracellular to periplasm) (CUtex)
   Cu+ [extracellular space] <=> Cu+ [periplasm]
   Genes: WP_015329707.1 or WP_041257510.1

23. L-cysteine transport via diffusion (extracellular to periplasm) (CYStex)
   L-Cysteine [extracellular space] <=> L-Cysteine [periplasm]

24. D-arabinose transport via diffusion (extracellular to periplasm) (DARBtex)
   D Arabinose [extracellular space] <=> D Arabinose [periplasm]
   Genes: WP_015332538.1

25. Decanoate transport via diffusion (extracellular to periplasm) (DCAtex)
   Decanoate (n-C10:0) [extracellular space] <=> Decanoate (n-C10:0) [periplasm]

26. Ethanesulfonate transport via diffusion (extracellular to periplasm) (ETHSO3tex)
   Ethanesulfonate [extracellular space] <=> Ethanesulfonate [periplasm]
   Genes: WP_015329707.1 or WP_041257510.1

27. Ethanol transport via diffusion (extracellular to periplasm) (ETOHtex)
   Ethanol [extracellular space] <=> Ethanol [periplasm]
   Genes: WP_015329707.1 or WP_041257510.1

28. Iron (II) transport via diffusion (extracellular to periplasm) (FE2tex)
   Fe2+ [extracellular space] <=> Fe2+ [periplasm]
   Genes: WP_015329707.1 or WP_041257510.1

29. Iron (III) transport via diffusion (extracellular to periplasm) (FE3tex)
   Fe3+ [extracellular space] <=> Fe3+ [periplasm]
   Genes: WP_015329707.1 or WP_041257510.1

30. Formate transport via diffusion (extracellular to periplasm) (FORtex)
   Formate [extracellular space] <=> Formate [periplasm]
   Genes: WP_015329707.1 or WP_041257510.1

31. L-fucose transport via diffusion (extracellular to periplasm) (FUCtex)
   L-Fucose [extracellular space] <=> L-Fucose [periplasm]

32. Fumarate transport via diffusion (extracellular to periplasm) (FUMtex)
   Fumarate [extracellular space] <=> Fumarate [periplasm]

33. D-galactose transport via diffusion (extracellular to periplasm) (GALtex)
   D-Galactose [extracellular space] <=> D-Galactose [periplasm]

34. D-galacturonate transport via diffusion (extracellular to periplasm) (GALURtex)
   D-Galacturonate [extracellular space] <=> D-Galacturonate [periplasm]
   Genes: WP_015329707.1 or WP_041257510.1

35. D-glucuronat transport via diffusion (extracellular to periplasm) (GLCURtex)
   D-Glucuronate [extracellular space] <=> D-Glucuronate [periplasm]
   Genes: WP_015329707.1 or WP_041257510.1

36. L-glutamine transport via diffusion (extracellular to periplasm) (GLNtex)
   L-Glutamine [extracellular space] <=> L-Glutamine [periplasm]

37. Glycerol transport via diffusion (extracellular to periplasm) (GLYCtex)
   Glycerol [extracellular space] <=> Glycerol [periplasm]
   Genes: WP_015329707.1 or WP_041257510.1

38. H2O transport via diffusion (extracellular to periplasm) (H2Otex)
   H2O [extracellular space] <=> H2O [periplasm]
   Genes: WP_015329707.1 or WP_015331573.1 or WP_041257510.1 or WP_041258173.1 or WP_041258553.1 (can also be spontaneous)

39. Hydrogen transport via diffusion (extracellular to periplasm) (H2tex)
   H2 [extracellular space] <=> H2 [periplasm]
   Genes: WP_015329707.1 or WP_041257510.1

40. 3-hydroxycinnamic acid transport via diffusion (extracellular to periplasm) (HCINNMtex)
   3-hydroxycinnamic acid [extracellular space] <=> 3-hydroxycinnamic acid [periplasm]

41. 3-(3-hydroxyphenyl)propionate transport via diffusion (extracellular to periplasm) (HPPPNtex)
   3-(3-hydroxy-phenyl)propionate [extracellular space] <=> 3-(3-hydroxy-phenyl)propionate [periplasm]

42. Proton transport via diffusion (extracellular to periplasm) (Htex)
   H+ [extracellular space] <=> H+ [periplasm]
   Genes: WP_015329707.1 or WP_041257510.1

43. Hypoxanthine transport via diffusion (extracellular to periplasm) (HYXNtex)
   Hypoxanthine [extracellular space] <=> Hypoxanthine [periplasm]
   Genes: WP_015329707.1 or WP_041257510.1

44. L-idonate transport via diffusion (extracellular to periplasm) (IDONtex)
   L-Idonate [extracellular space] <=> L-Idonate [periplasm]

45. L-isoleucine transport via diffusion (extracellular to periplasm) (ILEtex)
   L-Isoleucine [extracellular space] <=> L-Isoleucine [periplasm]
   Genes: WP_015329707.1 or WP_041257510.1

46. Inositol transport via diffusion (extracellular to periplasm) (INSTtex)
   Myo-Inositol [extracellular space] <=> Myo-Inositol [periplasm]

47. Isethionate transport via diffusion (extracellular to periplasm) (ISETACtex)
   Isethionic acid [extracellular space] <=> Isethionic acid [periplasm]
   Genes: WP_015329707.1 or WP_041257510.1

48. Potassium transport via diffusion (extracellular to periplasm) (Ktex)
   Potassium [extracellular space] <=> Potassium [periplasm]
   Genes: WP_015329707.1 or WP_041257510.1

49. Lactose transport via diffusion (extracellular to periplasm) (LCTStex)
   Lactose [extracellular space] <=> Lactose [periplasm]

50. L-leucine transport via diffusion (extracellular to periplasm) (LEUtex)
   L-Leucine [extracellular space] <=> L-Leucine [periplasm]
   Genes: WP_015329707.1 or WP_041257510.1

51. L-lysine transport via diffusion (extracellular to periplasm) (LYStex)
   L-Lysine [extracellular space] <=> L-Lysine [periplasm]
   Genes: WP_015329707.1 or WP_041257510.1

52. L-Lyxose transport via diffusion (extracellular to periplasm) (LYXtex)
   L-Lyxose [extracellular space] <=> L-Lyxose [periplasm]

53. Malate transport via diffusion (extracellular to periplasm) (MALtex)
   L-Malate [extracellular space] <=> L-Malate [periplasm]

54. Methanol transport via diffusion (extracellular to periplasm) (MEOHtex)
   Methanol [extracellular space] <=> Methanol [periplasm]
   Genes: WP_015329707.1 or WP_041257510.1

55. Magnesium (Mg+2) transport via diffusion (extracellular to periplasm) (MG2tex)
   Magnesium [extracellular space] <=> Magnesium [periplasm]
   Genes: WP_015329707.1 or WP_041257510.1

56. Manganese (Mn+2) transport via diffusion (extracellular to periplasm) (MNtex)
   Mn2+ [extracellular space] <=> Mn2+ [periplasm]
   Genes: WP_015329707.1 or WP_041257510.1

57. Molybdate transport via diffusion (extracellular to periplasm) (MOBDtex)
   Molybdate [extracellular space] <=> Molybdate [periplasm]
   Genes: WP_015329707.1 or WP_041257510.1

58. Methanesulfonate transport via diffusion (extracellular to periplasm) (MSO3tex)
   Methanesulfonate [extracellular space] <=> Methanesulfonate [periplasm]
   Genes: WP_015329707.1 or WP_041257510.1

59. Sodium transport via diffusion (extracellular to periplasm) (NAtex)
   Sodium [extracellular space] <=> Sodium [periplasm]
   Genes: WP_015329707.1 or WP_041257510.1

60. Ammonia transport via diffusion (extracellular to periplasm) (NH4tex)
   Ammonium [extracellular space] <=> Ammonium [periplasm]
   Genes: WP_015329707.1 or WP_041257510.1 (can also be spontaneous)

61. Nickel transport via diffusion (extracellular to periplasm) (NI2tex)
   Nickel [extracellular space] <=> Nickel [periplasm]
   Genes: WP_015329707.1 or WP_041257510.1

62. Nitrite transport via diffusion (extracellular to periplasm) (NO2tex)
   Nitrite [extracellular space] <=> Nitrite [periplasm]
   Genes: WP_015329707.1 or WP_041257510.1

63. Nitrate transport via diffusion (extracellular to periplasm) (NO3tex)
   Nitrate [extracellular space] <=> Nitrate [periplasm]
   Genes: WP_015329707.1 or WP_041257510.1

64. Octanoate transport via diffusion (extracellular to periplasm) (OCTAtex)
   Octanoate (n-C8:0) [extracellular space] <=> Octanoate (n-C8:0) [periplasm]

65. Orotate transport via diffusion (extracellular to periplasm) (OROTtex)
   Orotate [extracellular space] <=> Orotate [periplasm]

66. Phosphate transport via diffusion (extracellular to periplasm) (PItex)
   Phosphate [extracellular space] <=> Phosphate [periplasm]
   Genes: WP_015329707.1 or WP_041257510.1

67. Propionate transport via diffusion (PPAtex)
   Propionate (n-C3:0) [extracellular space] <=> Propionate (n-C3:0) [periplasm]
   Genes: WP_015329707.1 or WP_041257510.1

68. Pyruvate transport via diffusion (extracellular to periplasm) (PYRtex)
   Pyruvate [extracellular space] <=> Pyruvate [periplasm]
   Genes: WP_015329707.1 or WP_041257510.1

69. Raffinose transport transport via diffusion extracellular to periplasm (RAFFtex)
   Raffinose [extracellular space] <=> Raffinose [periplasm]
   Genes: WP_015332538.1

70. L-rhamnose transport via diffusion (extracellular to periplasm) (RMNtex)
   L-Rhamnose [extracellular space] <=> L-Rhamnose [periplasm]

71. Shikimate transport via diffusion (extracellular to periplasm) (SKMtex)
   Shikimate [extracellular space] <=> Shikimate [periplasm]

72. Sulfite transport via diffusion (extracellular to periplasm) (SO3tex)
   Sulfite [extracellular space] <=> Sulfite [periplasm]
   Genes: WP_015329707.1 or WP_041257510.1

73. Sulfate transport via diffusion (extracellular to periplasm) (SO4tex)
   Sulfate [extracellular space] <=> Sulfate [periplasm]
   Genes: WP_015329707.1 or WP_041257510.1

74. Succinate transport via diffusion (extracellular to periplasm) (SUCCtex)
   Succinate [extracellular space] <=> Succinate [periplasm]

75. Sulfoaceate transport via diffusion (extracellular to periplasm) (SULFACtex)
   Sulfoacetate [extracellular space] <=> Sulfoacetate [periplasm]
   Genes: WP_015329707.1 or WP_041257510.1

76. D-tartrate transport via diffusion (extracellular to periplasm) (TARTRDtex)
   D-tartrate [extracellular space] <=> D-tartrate [periplasm]

77. Taurine transport via diffusion (extracellular to periplasm) (TAURtex)
   Taurine [extracellular space] <=> Taurine [periplasm]
   Genes: WP_015329707.1 or WP_041257510.1

78. Trehalose transport via diffusion (extracellular to periplasm) (TREtex)
   Trehalose [extracellular space] <=> Trehalose [periplasm]

79. Thiosulfate transport via diffusion (extracellular to periplasm) (TSULtex)
   Thiosulfate [extracellular space] <=> Thiosulfate [periplasm]
   Genes: WP_015329707.1 or WP_041257510.1

80. UMP transport via diffusion (extracellular to periplasm) (UMPtex)
   UMP [extracellular space] <=> UMP [periplasm]

81. L-valine transport via diffusion (extracellular to periplasm) (VALtex)
   L-Valine [extracellular space] <=> L-Valine [periplasm]
   Genes: WP_015329707.1 or WP_041257510.1

82. D-xylose transport via diffusion (extracellular to periplasm) (XYLtex)
   D-Xylose [extracellular space] <=> D-Xylose [periplasm]

83. Zinc (Zn+2) transport via diffusion (extracellular to periplasm) (Zn2tex)
   Zinc [extracellular space] <=> Zinc [periplasm]
   Genes: WP_015329707.1 or WP_041257510.1

Genes: WP_015332538.1, WP_015329707.1, WP_041257510.1, WP_015331573.1, WP_041258173.1, WP_041258553.1